Receptor: CSF2RB
Organism: Bos taurus

Ligands in cell-cell communication lists:
1. CSF2 (Granulocyte-macrophage colony-stimulating factor): listed by ConnectomeDB2025; inferred from the human pair; PMID 10572088, 7957082, 8278375
2. IL3 (Interleukin-3): listed by ConnectomeDB2025; inferred from the human pair; PMID 1833064, 1730686, 1777419
3. IL5 (Interleukin-5): listed by ConnectomeDB2025; inferred from the human pair; PMID 11748263